4-aminobutanoate degradation in Basidiobolus meristosporus CBS 931.73

Class: Amino-acid degradation. Proteins placed by automatic annotation (unreviewed entries).

Member: succinate-semialdehyde dehydrogenase (NAD(+)) (EC 1.2.1.24); succinate-semialdehyde dehydrogenase [NAD(P)(+)] (EC 1.2.1.16); succinate-semialdehyde dehydrogenase (NADP(+)) (EC 1.2.1.79). Genes: K493DRAFT_321115 (A0A1Y1X013), K493DRAFT_336680 (A0A1Y1YGI1)
  succinate semialdehyde + NAD(+) + H2O = succinate + NADH + 2 H(+) [RHEA:13217]
  succinate semialdehyde + NADP(+) + H2O = succinate + NADPH + 2 H(+) [RHEA:13213]
